# Inositol phosphate metabolism - Mycolicibacterium vaccae
KEGG pathway mvq00562
Organism: Mycolicibacterium vaccae (Prokaryotes > Bacteria > Actinomycetota > Mycolicibacterium)
Projected from a reference pathway through KEGG orthologs, so not all of it need apply to this organism.
Class: Metabolism > Carbohydrate metabolism

Reactions:
  1D-myo-Inositol 3-phosphate => myo-Inositol. 1D-myo-Inositol 3-phosphate + H2O <=> myo-Inositol + Orthophosphate (R01187, EC 3.1.3.25). Catalysed by myo-inositol-1(or 4)-monophosphatase: suhB (MYVA_2338), impA (MYVA_2701).
  Inositol 1-phosphate => myo-Inositol. Inositol 1-phosphate + H2O <=> myo-Inositol + Orthophosphate (R01185, EC 3.1.3.25). Catalysed by myo-inositol-1(or 4)-monophosphatase: suhB, impA.
  myo-Inositol <=> 2,4,6/3,5-Pentahydroxycyclohexanone. myo-Inositol + NAD+ <=> 2,4,6/3,5-Pentahydroxycyclohexanone + NADH + H+ (R01183, EC 1.1.1.18). Catalysed by myo-inositol 2-dehydrogenase / D-chiro-inositol 1-dehydrogenase: MYVA_0359, MYVA_3810, MYVA_3826.
  2,4,6/3,5-Pentahydroxycyclohexanone <=> 3D-3,5/4-Trihydroxycyclohexane-1,2-dione. 2,4,6/3,5-Pentahydroxycyclohexanone <=> 3D-3,5/4-Trihydroxycyclohexane-1,2-dione + H2O (R02782, EC 4.2.1.44). Catalysed by inosose dehydratase: iolE (MYVA_0358), MYVA_3811.
  3D-3,5/4-Trihydroxycyclohexane-1,2-dione => 5-Deoxy-D-glucuronate. 3D-3,5/4-Trihydroxycyclohexane-1,2-dione + H2O <=> 5-Deoxy-D-glucuronate (R08603, EC 3.7.1.22). Catalysed by 3D-(3,5/4)-trihydroxycyclohexane-1,2-dione acylhydrolase (decyclizing): MYVA_3825.
  5-Deoxy-D-glucuronate <=> 2-Deoxy-5-keto-D-gluconic acid (R08503, EC 5.3.1.30). Catalysed by 5-deoxy-glucuronate isomerase: MYVA_3824.
  2-Deoxy-5-keto-D-gluconic acid => 2-Deoxy-5-keto-D-gluconic acid 6-phosphate. 2-Deoxy-5-keto-D-gluconic acid + ATP <=> 2-Deoxy-5-keto-D-gluconic acid 6-phosphate + ADP (R05661, EC 2.7.1.92). Catalysed by 5-dehydro-2-deoxygluconokinase: iolC (MYVA_3822).
  3-Oxopropanoate => Acetyl-CoA. 3-Oxopropanoate + CoA + NAD+ <=> Acetyl-CoA + CO2 + NADH + H+ (R00705, EC 1.2.1.18, 1.2.1.27). Catalysed by malonate-semialdehyde dehydrogenase (acetylating) / methylmalonate-semialdehyde dehydrogenase: mmsA1 (MYVA_1166), mmsA2 (MYVA_1617).
  3-Oxopropanoate => Acetyl-CoA. 3-Oxopropanoate + CoA + NADP+ <=> Acetyl-CoA + CO2 + NADPH + H+ (R00706, EC 1.2.1.18). Catalysed by malonate-semialdehyde dehydrogenase (acetylating) / methylmalonate-semialdehyde dehydrogenase: mmsA1, mmsA2.
  Glycerone phosphate => D-Glyceraldehyde 3-phosphate. D-Glyceraldehyde 3-phosphate <=> Glycerone phosphate (R01015, EC 5.3.1.1). Catalysed by triosephosphate isomerase (TIM): tpiA (MYVA_2610).
  myo-Inositol 4-phosphate => myo-Inositol. myo-Inositol 4-phosphate + H2O <=> myo-Inositol + Orthophosphate (R01186, EC 3.1.3.25). Catalysed by myo-inositol-1(or 4)-monophosphatase: suhB, impA.
  D-Glucose 6-phosphate <=> 1D-myo-Inositol 3-phosphate (R07324, EC 5.5.1.4). Catalysed by myo-inositol-1-phosphate synthase: ino1 (MYVA_5968).
  1D-chiro-Inositol <=> 1-Keto-D-chiro-inositol. 1D-chiro-Inositol + NAD+ <=> 1-Keto-D-chiro-inositol + NADH + H+ (R09951, EC 1.1.1.369). Catalysed by myo-inositol 2-dehydrogenase / D-chiro-inositol 1-dehydrogenase: MYVA_0359, MYVA_3810, MYVA_3826.
